A KEGG organism pathway
Organism: Conchiformibius steedae (Prokaryotes > Bacteria > Betaproteobacteria > Conchiformibius)
Derived from the reference map by orthology, which does not show that the pathway is active here.
Only part of this genome's gene assignments is listed here.

## Reaction sequence 1
1) Acetyl-CoA <=> Acetyl phosphate. Acetyl-CoA + Orthophosphate <=> CoA + Acetyl phosphate (R00230, EC 2.3.1.8). Catalysed by phosphate acetyltransferase: pta (H3L98_07610).
2) Acetyl phosphate <=> Acetate. ATP + Acetate <=> ADP + Acetyl phosphate (R00315, EC 2.7.2.1). Catalysed by acetate kinase: H3L98_07260.

## Further reactions
  Acetyl-CoA => Malonyl-CoA. ATP + Acetyl-CoA + HCO3- <=> ADP + Orthophosphate + Malonyl-CoA (R00742, EC 6.4.1.2). Catalysed by acetyl-CoA carboxylase, biotin carboxylase subunit: accC (H3L98_05765); acetyl-CoA carboxylase carboxyl transferase subunit alpha: H3L98_09030; acetyl-CoA carboxylase carboxyl transferase subunit beta: H3L98_08930.
  Succinate <=> Fumarate. Quinone + Succinate <=> Hydroquinone + Fumarate (R02164, EC 1.3.5.1). Catalysed by succinate dehydrogenase flavoprotein subunit: sdhA (H3L98_08215); succinate dehydrogenase iron-sulfur subunit: H3L98_08210; succinate dehydrogenase cytochrome b subunit: sdhC (H3L98_08225); succinate dehydrogenase membrane anchor subunit: sdhD (H3L98_08220).
  Fumarate <=> (S)-Malate. (S)-Malate <=> Fumarate + H2O (R01082, EC 4.2.1.2). Catalysed by fumarate hydratase, class I: H3L98_10615.
  Pyruvate => Phosphoenolpyruvate. ATP + Pyruvate + H2O <=> AMP + Phosphoenolpyruvate + Orthophosphate (R00199, EC 2.7.9.2). Catalysed by pyruvate, water dikinase: ppsA (H3L98_05695).
  Oxaloacetate => (S)-Malate. (S)-Malate + NAD+ <=> Oxaloacetate + NADH + H+ (R00342, EC 1.1.1.37). Catalysed by malate dehydrogenase: H3L98_07085.
  2-Oxoglutarate => Isocitrate. Isocitrate + NADP+ <=> 2-Oxoglutarate + CO2 + NADPH + H+ (R00267, EC 1.1.1.42). Catalysed by isocitrate dehydrogenase: icd (H3L98_06085).
  Isocitrate => cis-Aconitate. Isocitrate <=> cis-Aconitate + H2O (R01900, EC 4.2.1.3). Catalysed by aconitate hydratase 2 / 2-methylisocitrate dehydratase: acnB (H3L98_07725).
  cis-Aconitate => Citrate. Citrate <=> cis-Aconitate + H2O (R01325, EC 4.2.1.3). Catalysed by aconitate hydratase 2 / 2-methylisocitrate dehydratase: acnB.
  Formate + Tetrahydrofolate => 10-Formyltetrahydrofolate. Tetrahydrofolate + Formate + ATP <=> ADP + Orthophosphate + 10-Formyltetrahydrofolate (R00943, EC 6.3.4.3). Catalysed by formate--tetrahydrofolate ligase: H3L98_09950.
  10-Formyltetrahydrofolate => 5,10-Methenyltetrahydrofolate. 5,10-Methenyltetrahydrofolate + H2O <=> 10-Formyltetrahydrofolate + H+ (R01655, EC 3.5.4.9). Catalysed by methylenetetrahydrofolate dehydrogenase (NADP+) / methenyltetrahydrofolate cyclohydrolase: folD (H3L98_08510).
  5,10-Methenyltetrahydrofolate => 5,10-Methylenetetrahydrofolate. 5,10-Methylenetetrahydrofolate + NADP+ <=> 5,10-Methenyltetrahydrofolate + NADPH (R01220, EC 1.5.1.5). Catalysed by methylenetetrahydrofolate dehydrogenase (NADP+) / methenyltetrahydrofolate cyclohydrolase: folD.
  5,10-Methylenetetrahydrofolate => 5-Methyltetrahydrofolate. 5-Methyltetrahydrofolate + NAD+ <=> 5,10-Methylenetetrahydrofolate + NADH + H+ (R07168, EC 1.5.1.54). Catalysed by methylenetetrahydrofolate reductase (NADH): metF (H3L98_08340).

The pathway described above: Carbon fixation pathways in prokaryotes - Conchiformibius steedae
KEGG pathway cste00720
Class: Metabolism > Energy metabolism

Carbon fixation is an important pathway for autotrophs living in various environments. Plants and cyanobacteria fix CO2 as organic compounds using solar energy mainly by the reductive pentose phosphate cycle (also called Calvin cycle, Calvin-Benson cycle, or Calvin-Benson-Bassham cycle). There are, at least, five additional carbon fixation pathways known to exist in autotrophic bacteria and archaea, which differ in reducing compounds, energy source, and oxygen sensitivity of enzymes. (i) The reductive citric acid cycle (Arnon-Buchanan cycle) is found in microaerophiles and anaerobes, such as green sulfur bacteria. In one complete turn of this cycle, four molecules of CO2 are fixed by the enzymes that are sensitive to oxygen, resulting in the production of one molecule of oxaloacetate, which is itself an intermediate of the cycle. (ii) The reductive acetyl-CoA pathway (Wood-Ljungdahl pathway) is found in strictly anaerobic bacteria and archaea (Proteobacteria, Planctomycetes, Spirochaetes, and Euryarchaeota), some of which are methane-forming. A bifunctional enzyme, carbon monoxide dehydrogenase/acetyl-CoA synthase, catalyzes the reactions from CO2 to CO and from CO2 to a methyl group, and then to generate acetyl-CoA. (iii) The 3-hydroxypropionate bicycle is found in some green non-sulphur bacteria of the family Chloroflexaceae. In one complete turn of this bicycle, three molecules of bicarbonate are converted into one molecule of pyruvate. In addition, this bicycle provides the secondary benefit of useful intermediates for biosynthesis: acetyl-CoA, glyoxylate, and succinyl-CoA. (iv) The hydroxypropionate-hydroxybutyrate cycle is found in aerobic Crenarchaeota, Acidianus, Metallosphaera, and Sulfolobales. Some of the intermediates and the carboxylation reactions are the same as in the 3-hydroxypropionate bicycle. One complete turn of this cycle generates two molecules of acetyl-CoA, one of which is reutilized in the the cycle and the other is removed for cell material biosynthesis. (v) The dicarboxylate-hydroxybutyrate cycle was named after its intermediates: succinate (a kind of dicarboxylate) and hydroxybutyrate. This cycle has been found only in Ignicoccus hospitals, a strictly anaerobic hyperthermophilic archaea. Recent genome study suggests that this cycle may exist in Desulfurococcales (to which Ignicoccus belongs) and Thermoproteales (a taxon close to the origin of archaea). The first half of the cycle, from acetyl-CoA to succinate-CoA, corresponds to the reductive citric acid cycle and the latter half of the cycle, from succinate-CoA to two molecules of acetyl-CoA, corresponds to the hydroxypropionate-hydroxybutyrate cycle.

## Modules complete in this genome
  Phosphate acetyltransferase-acetate kinase pathway, acetyl-CoA => acetate (M00579)
